# Histidine metabolism - Marivirga tractuosa
KEGG pathway mtt00340
Organism: Marivirga tractuosa (Prokaryotes > Bacteria > Bacteroidota > Marivirga)
Derived from the reference map by orthology, which does not show that the pathway is active here.
Class: Metabolism > Amino acid metabolism

Histidine biosynthesis, PRPP => histidine (module M00026, complete in this genome)
1. 5-Phospho-alpha-D-ribose 1-diphosphate <=> 1-(5-Phospho-D-ribosyl)-ATP. 1-(5-Phospho-D-ribosyl)-ATP + Diphosphate <=> ATP + 5-Phospho-alpha-D-ribose 1-diphosphate (R01071, EC 2.4.2.17). Catalysed by ATP phosphoribosyltransferase: Ftrac_0079.
2. 1-(5-Phospho-D-ribosyl)-ATP => Phosphoribosyl-AMP. 1-(5-Phospho-D-ribosyl)-ATP + H2O <=> Phosphoribosyl-AMP + Diphosphate (R04035, EC 3.6.1.31). Catalysed by phosphoribosyl-AMP cyclohydrolase / phosphoribosyl-ATP pyrophosphohydrolase: Ftrac_3210.
3. Phosphoribosyl-AMP => 5-(5-Phospho-D-ribosylaminoformimino)-1-(5-phosphoribosyl)-imidazole-4-carboxamide. Phosphoribosyl-AMP + H2O <=> 5-(5-Phospho-D-ribosylaminoformimino)-1-(5-phosphoribosyl)-imidazole-4-carboxamide (R04037, EC 3.5.4.19). Catalysed by phosphoribosyl-AMP cyclohydrolase / phosphoribosyl-ATP pyrophosphohydrolase: Ftrac_3210.
4. 5-(5-Phospho-D-ribosylaminoformimino)-1-(5-phosphoribosyl)-imidazole-4-carboxamide <=> N-(5'-Phospho-D-1'-ribulosylformimino)-5-amino-1-(5''-phospho-D-ribosyl)-4-imidazolecarboxamide (R04640, EC 5.3.1.16). Catalysed by phosphoribosylformimino-5-aminoimidazole carboxamide ribotide isomerase: Ftrac_3208, Ftrac_2036.
5. N-(5'-Phospho-D-1'-ribulosylformimino)-5-amino-1-(5''-phospho-D-ribosyl)-4-imidazolecarboxamide => D-erythro-1-(Imidazol-4-yl)glycerol 3-phosphate. N-(5'-Phospho-D-1'-ribulosylformimino)-5-amino-1-(5''-phospho-D-ribosyl)-4-imidazolecarboxamide + L-Glutamine <=> D-erythro-1-(Imidazol-4-yl)glycerol 3-phosphate + 1-(5'-Phosphoribosyl)-5-amino-4-imidazolecarboxamide + L-Glutamate (R04558, EC 4.3.2.10). Catalysed by imidazole glycerol-phosphate synthase subunit HisF: Ftrac_3209; imidazole glycerol-phosphate synthase subunit HisH: Ftrac_3207.
6. D-erythro-1-(Imidazol-4-yl)glycerol 3-phosphate => 3-(Imidazol-4-yl)-2-oxopropyl phosphate. D-erythro-1-(Imidazol-4-yl)glycerol 3-phosphate <=> 3-(Imidazol-4-yl)-2-oxopropyl phosphate + H2O (R03457, EC 4.2.1.19). Catalysed by imidazoleglycerol-phosphate dehydratase / histidinol-phosphatase: Ftrac_1190.
7. 3-(Imidazol-4-yl)-2-oxopropyl phosphate <=> L-Histidinol phosphate. L-Histidinol phosphate + 2-Oxoglutarate <=> 3-(Imidazol-4-yl)-2-oxopropyl phosphate + L-Glutamate (R03243, EC 2.6.1.9). Catalysed by histidinol-phosphate aminotransferase: Ftrac_0077.
8. L-Histidinol phosphate => L-Histidinol. L-Histidinol phosphate + H2O <=> L-Histidinol + Orthophosphate (R03013, EC 3.1.3.15). Catalysed by imidazoleglycerol-phosphate dehydratase / histidinol-phosphatase: Ftrac_1190.
9. L-Histidinol => L-Histidinal. L-Histidinol + NAD+ <=> L-Histidinal + NADH + H+ (R03012, EC 1.1.1.23). Catalysed by histidinol dehydrogenase: Ftrac_0078.
10. L-Histidinal => L-Histidine. L-Histidinal + H2O + NAD+ <=> L-Histidine + NADH + H+ (R01163, EC 1.1.1.23). Catalysed by histidinol dehydrogenase: Ftrac_0078.

Histidine degradation, histidine => N-formiminoglutamate => glutamate (module M00045, complete in this genome)
1. L-Histidine => Urocanate. L-Histidine <=> Urocanate + Ammonia (R01168, EC 4.3.1.3). Catalysed by histidine ammonia-lyase: Ftrac_1514.
2. Urocanate => 4-Imidazolone-5-propanoate. 4-Imidazolone-5-propanoate <=> Urocanate + H2O (R02914, EC 4.2.1.49). Catalysed by urocanate hydratase: Ftrac_0095.
3. 4-Imidazolone-5-propanoate => N-Formimino-L-glutamate. 4-Imidazolone-5-propanoate + H2O <=> N-Formimino-L-glutamate (R02288, EC 3.5.2.7). Catalysed by imidazolonepropionase: Ftrac_3603.
4. N-Formimino-L-glutamate => N-Formyl-L-glutamate. Reaction R02286. No gene is listed for this step.
5. N-Formyl-L-glutamate => L-Glutamate. Reaction R00525. No gene is listed for this step.
- Alternative to steps 4-5: N-Formimino-L-glutamate => L-Glutamate. N-Formimino-L-glutamate + H2O <=> L-Glutamate + Formamide (R02285, EC 3.5.3.8). Catalysed by formiminoglutamase: Ftrac_3602, Ftrac_2821.

Further reactions
- L-Histidine => Hercynine. L-Histidine + 3 S-Adenosyl-L-methionine + H+ <=> Hercynine + 3 S-Adenosyl-L-homocysteine (R01169, EC 2.1.1.44). Catalysed by L-histidine Nalpha-methyltransferase: Ftrac_3143.
- Imidazole-4-acetaldehyde => Imidazole-4-acetate. Imidazole-4-acetaldehyde + NAD+ + H2O <=> Imidazole-4-acetate + NADH + H+ (R04065, EC 1.2.1.3). Catalysed by aldehyde dehydrogenase (NAD+): Ftrac_2230.

Modules complete in this genome
- Histidine biosynthesis, PRPP => histidine (M00026)
- Histidine degradation, histidine => N-formiminoglutamate => glutamate (M00045)
